CG31776
Organism: Drosophila melanogaster

Ligands in cell-cell communication lists:
- BthD (Selenoprotein BthD): listed by FlyPhoneDB2; other; low rank; prediction